Lipid IV(A) biosynthesis in Pseudomonas meliae

Class: Glycolipid biosynthesis. Proteins placed by automatic annotation (unreviewed entries).

Sub-pathway: lipid IV(A) from (3R)-3-hydroxytetradecanoyl-[acyl-carrier-protein] and UDP-N-acetyl-alpha-D-glucosamine
Step 1 of 6: acyl-[acyl-carrier-protein]--UDP-N-acetylglucosamine O-acyltransferase (EC 2.3.1.129). Genes: lpxA (ALO64_01036, A0A0P9UJB1)
  a (3R)-hydroxyacyl-[ACP] + UDP-N-acetyl-alpha-D-glucosamine = a UDP-3-O-[(3R)-3-hydroxyacyl]-N-acetyl-alpha-D-glucosamine + holo-[ACP] [RHEA:67812]
Step 2 of 6: UDP-3-O-acyl-N-acetylglucosamine deacetylase (EC 3.5.1.108). Genes: lpxC (ALO64_04357, A0A0P9UUB8)
  a UDP-3-O-[(3R)-3-hydroxyacyl]-N-acetyl-alpha-D-glucosamine + H2O = a UDP-3-O-[(3R)-3-hydroxyacyl]-alpha-D-glucosamine + acetate [RHEA:67816]
Step 4 of 6: UDP-2,3-diacylglucosamine diphosphatase (EC 3.6.1.54). Genes: lpxH (ALO64_02452, A0A0P9W4V0)
  UDP-2-N,3-O-bis[(3R)-3-hydroxytetradecanoyl]-alpha-D-glucosamine + H2O = 2-N,3-O-bis[(3R)-3-hydroxytetradecanoyl]-alpha-D-glucosaminyl 1-phosphate + UMP + 2 H(+) [RHEA:25213]
Step 6 of 6: tetraacyldisaccharide 4'-kinase (EC 2.7.1.130). Genes: lpxK (ALO64_01821, A0A0N8S0R9)
  a lipid A disaccharide + ATP = a lipid IVA + ADP + H(+) [RHEA:67840]
